EMBL GEMs Halomonas huangheensis BJGMM B45: Cofactor and Prosthetic Group Biosynthesis
Organism: Halomonas huangheensis BJGMM B45
139 reactions and 131 genes.
The model file names no subsystems; reactions are grouped by the subsystem or pathway that their identifiers have in BiGG, VMH, KEGG or MetaCyc, so a group may be only a fragment of its pathway.

1. 4-amino-4-deoxychorismate synthase, EC 2.6.1.85
   Chorismate + L-Glutamine -> 4-amino-4-deoxychorismate + L-Glutamate  (cytosol)
   Genes: WP_021820373.1 and WP_031208566.1

2. 4-aminobenzoate synthase, EC 4.1.3.38
   4-amino-4-deoxychorismate -> 4-Aminobenzoate + H+ + Pyruvate  (cytosol)
   Genes: WP_021817544.1 or WP_021820802.1 or WP_081694728.1

3. 1-deoxy-D-xylulose 5-phosphate synthase, EC 2.2.1.7
   Glyceraldehyde 3-phosphate + H+ + Pyruvate -> CO2 + 1-deoxy-D-xylulose 5-phosphate  (cytosol)
   Genes: WP_021816999.1

4. 1-deoxy-D-xylulose reductoisomerase, EC 1.1.1.267
   1-deoxy-D-xylulose 5-phosphate + H+ + NADPH -> 2-C-methyl-D-erythritol 4-phosphate + NADP+  (cytosol)
   Genes: WP_021819822.1

5. 2-C-methyl-D-erythritol 4-phosphate cytidylyltransferase, EC 2.7.7.60
   2-C-methyl-D-erythritol 4-phosphate + CTP + H+ -> 4-(cytidine 5'-diphospho)-2-C-methyl-D-erythritol + Diphosphate  (cytosol)
   Genes: WP_021820170.1

6. 4-(cytidine 5'-diphospho)-2-C-methyl-D-erythritol kinase, EC 2.7.1.148
   4-(cytidine 5'-diphospho)-2-C-methyl-D-erythritol + ATP -> 2-phospho-4-(cytidine 5'-diphospho)-2-C-methyl-D-erythritol + ADP + H+  (cytosol)
   Genes: WP_081694542.1

7. 2-C-methyl-D-erythritol 2,4-cyclodiphosphate synthase, EC 4.6.1.12
   2-phospho-4-(cytidine 5'-diphospho)-2-C-methyl-D-erythritol -> 2-C-methyl-D-erythritol 2,4-cyclodiphosphate + CMP  (cytosol)
   Genes: WP_031208496.1

8. Pyridoxine 5'-phosphate synthase
   1-deoxy-D-xylulose 5-phosphate + NAD+ + O-Phospho-4-hydroxy-L-threonine -> CO2 + H+ + 2 H2O + NADH + Pyridoxine 5'-phosphate + Phosphate  (cytosol)
   Genes: WP_021819573.1 or (WP_021820147.1 and WP_021820834.1)

9. Pyridoxine 5'-phosphate oxidase, EC 1.4.3.5
   O2 + Pyridoxine 5'-phosphate -> Hydrogen peroxide + Pyridoxal 5'-phosphate  (cytosol)
   Genes: WP_021817587.1

10. D-alanine transaminase
   D-Alanine + Pyridoxal 5'-phosphate -> Pyridoxamine 5'-phosphate + Pyruvate  (cytosol)
   Genes: WP_021818349.1 or WP_031208509.1 or (WP_021818349.1 and WP_031208509.1)

11. Hypothetical enyme, EC 3.1.3.74
   H2O + Pyridoxamine 5'-phosphate -> Phosphate + Pyridoxamine  (cytosol)

12. Pyridoxamine 5'-phosphate oxidase, EC 1.4.3.5
   H2O + O2 + Pyridoxamine 5'-phosphate -> Hydrogen peroxide + Ammonium + Pyridoxal 5'-phosphate  (cytosol)
   Genes: WP_021817587.1

13. Alanine transaminase
   L-Alanine + Pyridoxal 5'-phosphate -> Pyridoxamine 5'-phosphate + Pyruvate  (cytosol)
   Genes: WP_021818349.1 or WP_031208509.1 or (WP_021818349.1 and WP_031208509.1)

14. Pyridoxal 5-phosphate phosphatase, EC 3.1.3.74
   H2O + Pyridoxal 5'-phosphate -> Phosphate + Pyridoxal  (cytosol)
   Genes: WP_021820426.1

15. Pyridoxal kinase, EC 2.7.1.35
   ATP + Pyridoxal -> ADP + H+ + Pyridoxal 5'-phosphate  (cytosol)

16. Thiazole phosphate synthesis
   ATP + L-Cysteine + 1-deoxy-D-xylulose 5-phosphate + L-Tyrosine -> 4-Methyl-5-(2-phosphoethyl)-thiazole + L-Alanine + AMP + CO2 + H+ + H2O + Diphosphate + 4-Hydroxy-benzyl alcohol  (cytosol)
   Genes: WP_021819745.1 or WP_021820202.1

17. Thiamine-phosphate diphosphorylase, EC 2.5.1.3
   2-Methyl-4-amino-5-hydroxymethylpyrimidine diphosphate + 4-Methyl-5-(2-phosphoethyl)-thiazole + H+ -> Diphosphate + Thiamin monophosphate  (cytosol)
   Genes: WP_021819264.1

18. Thiamine-phosphate kinase, EC 2.7.4.16
   ATP + Thiamin monophosphate -> ADP + Thiamine diphosphate  (cytosol)
   Genes: WP_021817666.1 or WP_021820202.1

19. Thiamin pyrophosphatase, EC 3.6.1.15
   H2O + Thiamine diphosphate -> H+ + Phosphate + Thiamin monophosphate  (cytosol)
   Genes: WP_021820460.1

20. Acidphosphatase, EC 3.1.3.2
   2 H2O + Thiamine diphosphate -> H+ + 2 Phosphate + Thiamin  (cytosol)
   Genes: WP_031207277.1

21. Thiazole phosphate synthesis
   ATP + Dehydroglycine + 1-deoxy-D-xylulose 5-phosphate + H+ + IscS with bound sulfur + NADPH -> 4-Methyl-5-(2-phosphoethyl)-thiazole + AMP + CO2 + 2 H2O + IscS sulfur acceptor protein + NADP+ + Diphosphate  (cytosol)

22. ISC Cysteine desulfuration
   L-Cysteine + IscS sulfur acceptor protein -> L-Alanine + IscS with bound sulfur  (cytosol)
   Genes: WP_021818266.1

23. MoaD sulfuration (nadh, assumed)
   IscS with bound sulfur + MoaD Protein with bound AMP + NADH -> AMP + IscS sulfur acceptor protein + MoaD Protein with thiocarboxylate + NAD+  (cytosol)

24. Molybdopterin synthase
   Cyclic pyranopterin monophosphate + Cu2+ + 2 MoaD Protein with thiocarboxylate -> 5 H+ + 2 MoaD Protein with carboxylate + Molybdopterin  (cytosol)

25. Molybdopterin synthase sulfurylase
   ATP + H+ + MoaD Protein with carboxylate -> MoaD Protein with bound AMP + Diphosphate  (cytosol)
   Genes: WP_021817057.1

26. Molybdopterin adenylyltransferase, EC 2.7.7.75
   ATP + H+ + Molybdopterin -> Adenylated molybdopterin + Diphosphate  (cytosol)
   Genes: WP_021817592.1

27. Bis-molybdenum cofactor synthase
   Molybdenum cofactor + Adenylated molybdopterin -> AMP + Bis-molybdenum cofactor + Cu2+  (cytosol)
   Genes: WP_021820932.1 or WP_021821043.1

28. Bis-molybdopterin guanine dinucleotide synthase (single GDP)
   Bis-molybdenum cofactor + GTP + H+ -> Bis-molybdopterin mono-guanine dinucleotide + Diphosphate  (cytosol)
   Genes: WP_021821041.1 or (WP_021821041.1 and WP_021821042.1)

29. Bis-molybdopterin guanine dinucleotide synthase
   Bis-molybdopterin mono-guanine dinucleotide + GTP + H+ -> Bis-molybdopterin guanine dinucleotide + Diphosphate  (cytosol)
   Genes: WP_021821041.1 or (WP_021821041.1 and WP_021821042.1)

30. Molybdenum cofactor synthase
   2 H+ + Molybdate + Adenylated molybdopterin -> AMP + Cu2+ + H2O + Molybdenum cofactor  (cytosol)
   Genes: WP_021820932.1 or WP_021821043.1

31. Dihydrofolate synthase, EC 6.3.2.17
   ATP + Dihydropteroate + L-Glutamate -> ADP + 7,8-Dihydrofolate + H+ + Phosphate  (cytosol)
   Genes: WP_021820923.1

32. Dihydrofolate reductase, EC 1.5.1.3
   7,8-Dihydrofolate + H+ + NADPH <-> NADP+ + 5,6,7,8-Tetrahydrofolate  (cytosol)
   Genes: WP_021819846.1 or WP_021820240.1

33. Gamma-glutamylcysteine synthetase, EC 6.3.2.2
   ATP + L-Cysteine + L-Glutamate -> ADP + Gamma-L-Glutamyl-L-cysteine + H+ + Phosphate  (cytosol)
   Genes: WP_031208524.1

34. Glutathione synthetase, EC 6.3.2.3
   ATP + Gamma-L-Glutamyl-L-cysteine + Glycine -> ADP + Reduced glutathione + H+ + Phosphate  (cytosol)
   Genes: WP_031206796.1

35. Formaldehyde glutathione ligase (spontaneous), EC 4.4.1.22
   Formaldehyde + Reduced glutathione <-> Hydroxymethylglutathione  (cytosol)
   Genes: none (spontaneous)

36. Formaldehyde dehydrogenase, EC 1.1.1, 1.1.1.284
   Hydroxymethylglutathione + NAD+ <-> S-Formylglutathione + H+ + NADH  (cytosol)
   Genes: WP_021818423.1

37. S-Formylglutathione hydralase, EC 3.1.2.12
   S-Formylglutathione + H2O -> Formate + Reduced glutathione + H+  (cytosol)
   Genes: WP_021818424.1

38. Glutathione oxidoreductase, EC 1.8.1.7
   Oxidized glutathione + H+ + NADPH <-> 2 Reduced glutathione + NADP+  (cytosol)
   Genes: WP_021817507.1

39. Glutamyl-tRNA synthetase, EC 6.1.1.24
   ATP + L-Glutamate + TRNA (Glu) -> AMP + L-Glutamyl-tRNA(Glu) + Diphosphate  (cytosol)
   Genes: WP_021819213.1 or WP_021820406.1

40. Glutamyl-tRNA reductase, EC 1.2.1.70
   L-Glutamyl-tRNA(Glu) + H+ + NADPH -> L-Glutamate 1-semialdehyde + NADP+ + TRNA (Glu)  (cytosol)
   Genes: WP_021817053.1

41. Glutamate-1-semialdehyde aminotransferase, EC 5.4.3.8
   L-Glutamate 1-semialdehyde <-> 5-Amino-4-oxopentanoate  (cytosol)
   Genes: WP_021819511.1

42. Porphobilinogen synthase, EC 4.2.1.24
   2 5-Amino-4-oxopentanoate -> H+ + 2 H2O + Porphobilinogen  (cytosol)
   Genes: WP_031208330.1

43. Hydroxymethylbilane synthase, EC 4.3.1.8
   H2O + 4 Porphobilinogen -> Hydroxymethylbilane + 4 Ammonium  (cytosol)
   Genes: WP_031207921.1

44. Uroporphyrinogen-III synthase, EC 4.2.1.75
   Hydroxymethylbilane -> H2O + Uroporphyrinogen III  (cytosol)
   Genes: WP_021819149.1

45. Uroporphyrinogen methyltransferase, EC 2.1.1.107
   2 S-Adenosyl-L-methionine + Uroporphyrinogen III -> 2 S-Adenosyl-L-homocysteine + Dihydrosirohydrochlorin + H+  (cytosol)
   Genes: WP_021820980.1 or WP_031207919.1 or WP_081694647.1

46. Sirohydrochlorin dehydrogenase (NAD), EC 1.3.1.76
   Dihydrosirohydrochlorin + NAD+ -> H+ + NADH + Sirohydrochlorin  (cytosol)
   Genes: WP_021820980.1 or WP_081694647.1

47. Sirohydrochlorin ferrochelatase, EC 4.99.1.4
   Fe2+ + Sirohydrochlorin -> 3 H+ + Siroheme  (cytosol)
   Genes: WP_021820980.1 or WP_081694647.1

48. Uroporphyrinogen decarboxylase (uroporphyrinogen III), EC 4.1.1.37
   4 H+ + Uroporphyrinogen III -> 4 CO2 + Coproporphyrinogen III  (cytosol)
   Genes: WP_021817006.1

49. Coproporphyrinogen oxidase (O2 required), EC 1.3.3.3
   Coproporphyrinogen III + 2 H+ + O2 -> 2 CO2 + 2 H2O + Protoporphyrinogen IX  (cytosol)
   Genes: WP_021818246.1

50. Protoporphyrinogen oxidase (aerobic), EC 1.3.3.4
   1.5 O2 + Protoporphyrinogen IX -> 3 H2O + Protoporphyrin  (cytosol)
   Genes: WP_021817055.1 or WP_021819509.1

51. Ferrochelatase, EC 4.99.1.1
   Fe2+ + Protoporphyrin -> 2 H+ + Protoheme  (cytosol)
   Genes: WP_021820126.1

52. Heme O synthase, EC 2.5.1.-
   Farnesyl diphosphate + H2O + Protoheme -> Heme O + Diphosphate  (cytosol)
   Genes: WP_021817414.1 or WP_031207682.1

53. Oxygen Independent coproporphyrinogen-III oxidase, EC 1.3.99.22
   2 S-Adenosyl-L-methionine + Coproporphyrinogen III -> 2 CO2 + 2 5'-Deoxyadenosine + 2 L-Methionine + Protoporphyrinogen IX  (cytosol)
   Genes: WP_021819515.1 or WP_081694667.1

54. 5'-deoxyadenosine nuclosidase
   5'-Deoxyadenosine + H2O -> 5'-deoxyribose + Adenine  (cytosol)
   Genes: WP_031207098.1

55. O-Phospho-4-hydroxy-L-threonine:2-oxoglutarate aminotransferase, EC 2.6.1.52
   L-Glutamate + 2-Oxo-3-hydroxy-4-phosphobutanoate <-> 2-Oxoglutarate + O-Phospho-4-hydroxy-L-threonine  (cytosol)
   Genes: WP_021817296.1

56. 4-Hydroxy-L-threonine synthase, EC 4.2.3.1
   H2O + O-Phospho-4-hydroxy-L-threonine -> 4-Hydroxy-L-threonine + Phosphate  (cytosol)
   Genes: WP_021818047.1

57. 4-Hydroxy-L-threonine kinase, EC 2.7.1
   4-Hydroxy-L-threonine + ATP -> ADP + H+ + O-Phospho-4-hydroxy-L-threonine  (cytosol)

58. S-adenosylmethione:2-demthylmenaquinole methyltransferase (menaquinone 8), EC 2.1.1.163
   2-Demethylmenaquinol 8 + S-Adenosyl-L-methionine -> S-Adenosyl-L-homocysteine + H+ + Menaquinol 8  (cytosol)
   Genes: WP_021819864.1

59. 4-amino-2-methyl-5-phosphomethylpyrimidine synthetase
   5-amino-1-(5-phospho-D-ribosyl)imidazole + H2O -> 4-Amino-2-methyl-5-phosphomethylpyrimidine + 2 Formate + 4 H+  (cytosol)
   Genes: WP_021818850.1

60. Phosphomethylpyrimidine kinase, EC 2.7.4.7
   4-Amino-2-methyl-5-phosphomethylpyrimidine + ATP -> 2-Methyl-4-amino-5-hydroxymethylpyrimidine diphosphate + ADP  (cytosol)
   Genes: WP_021819166.1 or WP_035588666.1

61. 2-Methyl-4-amino-5-hydroxymethylpyrimidine diphosphatase
   2-Methyl-4-amino-5-hydroxymethylpyrimidine diphosphate + H2O -> 4-Amino-2-methyl-5-phosphomethylpyrimidine + H+ + Phosphate  (cytosol)
   Genes: WP_021820460.1

62. 4-amino-2-methyl-5-phosphomethylpyrimidine synthetase
   5-amino-1-(5-phospho-D-ribosyl)imidazole + H2O + NAD+ -> 4-Amino-2-methyl-5-phosphomethylpyrimidine + 2 Formate + 3 H+ + NADH  (cytosol)
   Genes: WP_021818850.1

63. L-aspartate oxidase
   L-Aspartate + Ubiquinone-8 -> H+ + Iminoaspartate + Ubiquinol-8  (cytosol)
   Genes: WP_021821050.1

64. Quinolinate synthase, EC 2.5.1.72
   Dihydroxyacetone phosphate + Iminoaspartate -> 2 H2O + Phosphate + Quinolinate  (cytosol)
   Genes: WP_035588756.1

65. Nicotinate-nucleotide diphosphorylase (carboxylating), EC 2.4.2.19
   2 H+ + 5-Phospho-alpha-D-ribose 1-diphosphate + Quinolinate -> CO2 + Nicotinate D-ribonucleotide + Diphosphate  (cytosol)
   Genes: WP_031208430.1

66. L-aspartate oxidase, EC 1.5.99
   L-Aspartate + Fumarate -> H+ + Iminoaspartate + Succinate  (cytosol)
   Genes: WP_021821050.1

67. L-aspartate oxidase, EC 1.4.3.16
   L-Aspartate + O2 -> H+ + Hydrogen peroxide + Iminoaspartate  (cytosol)
   Genes: WP_021821050.1

68. Biotin synthase (ala-L producing)
   L-Cysteine + Dethiobiotin -> L-Alanine + Biotin + 2 H+  (cytosol)
   Genes: WP_081694546.1

69. Biotin synthase, EC 2.8.1.6
   Dethiobiotin + 2 Sulfur <-> Biotin + Hydrogen sulfide  (cytosol)

70. Biotin synthase, EC 2.8.1.6
   S-Adenosyl-L-methionine + Dethiobiotin + Sulfur -> Biotin + 5'-Deoxyadenosine + H+ + L-Methionine  (cytosol)
   Genes: WP_081694546.1

71. Cobinamide adenyltransferase, EC 2.5.1.17
   ATP + Cobinamide + H+ <-> Adenosyl cobinamide + Inorganic triphosphate  (cytosol)
   Genes: WP_021818685.1

72. Cob(I)alamin adenosyltransferase, EC 2.5.1.17
   ATP + Cob(I)alamin + H+ <-> Adenosylcobalamin + Inorganic triphosphate  (cytosol)
   Genes: WP_021818685.1

73. Cobinamide adenyltransferase
   ATP + Cobinamide + H2O -> Adenosyl cobinamide + Phosphate + Diphosphate  (cytosol)
   Genes: WP_021818685.1

74. Cob(I)alamin adenosyltransferase, EC 2.5.1.17
   ATP + Cob(I)alamin + H2O -> Adenosylcobalamin + Phosphate + Diphosphate  (cytosol)
   Genes: WP_021818685.1

75. Chorismate pyruvate lyase, EC 4.1.3.40
   Chorismate -> 4-Hydroxybenzoate + Pyruvate  (cytosol)
   Genes: WP_021819467.1

76. Hydroxybenzoate octaprenyltransferase, EC 2.5.1.39
   4-Hydroxybenzoate + All-trans-Octaprenyl diphosphate -> 3-Octaprenyl-4-hydroxybenzoate + Diphosphate  (cytosol)
   Genes: WP_021819468.1

77. Octaprenyl-hydroxybenzoate decarboxylase, EC 4.1.1.98
   3-Octaprenyl-4-hydroxybenzoate + H+ -> 2-Octaprenylphenol + CO2  (cytosol)
   Genes: WP_021819844.1

78. 2-Octaprenylphenol hydroxylase
   2-Octaprenylphenol + 0.5 O2 -> 2-Octaprenyl-6-hydroxyphenol  (cytosol)
   Genes: WP_021819862.1

79. Cyclic pyranopterin monophosphate synthase, EC 4.1.99.18
   GTP + H2O -> Cyclic pyranopterin monophosphate + Diphosphate  (cytosol)

80. 3,4-Dihydroxy-2-butanone-4-phosphate synthase, EC 4.1.99.12
   D-Ribulose 5-phosphate -> 3,4-dihydroxy-2-butanone 4-phosphate + Formate + H+  (cytosol)
   Genes: WP_031208514.1

81. Riboflavin synthase, EC 2.5.1.78
   4-(1-D-Ribitylamino)-5-aminouracil + 3,4-dihydroxy-2-butanone 4-phosphate -> 6,7-Dimethyl-8-(1-D-ribityl)lumazine + 2 H2O + Phosphate  (cytosol)
   Genes: WP_021820200.1 or WP_021821026.1

82. Riboflavin synthase, EC 2.5.1.9
   2 6,7-Dimethyl-8-(1-D-ribityl)lumazine -> 4-(1-D-Ribitylamino)-5-aminouracil + Riboflavin  (cytosol)
   Genes: WP_035588054.1

83. Flavin reductase, EC 1.5.1.41
   H+ + NADPH + Riboflavin -> NADP+ + Reduced riboflavin  (cytosol)
   Genes: WP_021819845.1

84. Flavin reductase (NAD), EC 1.5.1.41
   H+ + NADH + Riboflavin -> NAD+ + Reduced riboflavin  (cytosol)
   Genes: WP_021819845.1

85. Riboflavin kinase, EC 2.7.1.26
   ATP + Riboflavin -> ADP + FMN + H+  (cytosol)
   Genes: WP_021818098.1 or WP_021819735.1

86. FMN adenylyltransferase, EC 2.7.7.2
   ATP + FMN + H+ -> FAD + Diphosphate  (cytosol)
   Genes: WP_021819735.1

87. FMN reductase, EC 1.5.1.42
   FMN + H+ + NADH -> Reduced FMN + NAD+  (cytosol)
   Genes: WP_021818513.1 or WP_021819845.1

88. FMN reductase, EC 1.5.1.39
   FMN + H+ + NADPH -> Reduced FMN + NADP+  (cytosol)
   Genes: WP_021819845.1

89. 1,4-dihydroxy-2-napthoyl-CoA synthase
   H+ + O-Succinylbenzoyl-CoA -> 1,4-dihydroxy-2-napthoyl-CoA + H2O  (cytosol)

90. 1,4-dihydroxy-2-napthoyl-CoA thioesterase
   1,4-dihydroxy-2-napthoyl-CoA + H2O -> CoA + 1,4-Dihydroxy-2-naphthoate + H+  (cytosol)
   Genes: WP_021817294.1

91. 1,4-dihydroxy-2-naphthoate octaprenyltransferase
   1,4-Dihydroxy-2-naphthoate + All-trans-Octaprenyl diphosphate -> 2-Demethylmenaquinone 8 + CO2 + H+ + Diphosphate  (cytosol)

92. S-adenosylmethione:2-demethylmenaquinone methyltransferase
   2-Demethylmenaquinone 8 + S-Adenosyl-L-methionine -> S-Adenosyl-L-homocysteine + H+ + Menaquinone 8  (cytosol)
   Genes: WP_021817330.1 or WP_021819864.1 or WP_021821137.1

93. L-aspartate oxidase
   L-Aspartate + Menaquinone 8 -> H+ + Iminoaspartate + Menaquinol 8  (cytosol)
   Genes: WP_021821050.1

94. 1-hydroxy-2-methyl-2-(E)-butenyl 4-diphosphate reductase (dmpp), EC 1.17.1.2
   H+ + 1-hydroxy-2-methyl-2-(E)-butenyl 4-diphosphate + NADH -> Dimethylallyl diphosphate + H2O + NAD+  (cytosol)
   Genes: WP_021817300.1

95. Dimethylallyltranstransferase, EC 2.5.1.1
   Dimethylallyl diphosphate + Isopentenyl diphosphate -> Geranyl diphosphate + Diphosphate  (cytosol)
   Genes: WP_021816998.1

96. Geranyltranstransferase, EC 2.5.1.10
   Geranyl diphosphate + Isopentenyl diphosphate -> Farnesyl diphosphate + Diphosphate  (cytosol)
   Genes: WP_021816998.1

97. Octaprenyl pyrophosphate synthase, EC 2.5.1.90
   Farnesyl diphosphate + 5 Isopentenyl diphosphate -> All-trans-Octaprenyl diphosphate + 5 Diphosphate  (cytosol)
   Genes: WP_021819728.1

98. Undecaprenyl diphosphate synthase, EC 2.5.1, 2.5.1.31, 2.5.1.
   Farnesyl diphosphate + 8 Isopentenyl diphosphate -> 8 Diphosphate + Undecaprenyl diphosphate  (cytosol)
   Genes: WP_021819820.1

99. Isopentenyl-diphosphate D-isomerase, EC 5.3.3.2
   Isopentenyl diphosphate <-> Dimethylallyl diphosphate  (cytosol)
   Genes: WP_021818280.1

100. Erythrose 4-phosphate dehydrogenase, EC 1.2.1.72
   D-Erythrose 4-phosphate + H2O + NAD+ <-> 4-Phospho-D-erythronate + 2 H+ + NADH  (cytosol)
   Genes: WP_021819061.1

101. Erythronate 4-phosphate (4per) dehydrogenase, EC 1.1.1.290
   4-Phospho-D-erythronate + NAD+ <-> H+ + NADH + 2-Oxo-3-hydroxy-4-phosphobutanoate  (cytosol)
   Genes: WP_021820483.1

102. FAD reductase, EC 1.5.1.45
   FAD + H+ + NADH -> FADH2 + NAD+  (cytosol)
   Genes: WP_021819845.1 or WP_031208004.1

103. Fe(III) reduction
   FADH2 + 2 Fe3+ -> FAD + 2 Fe2+ + 2 H+  (cytosol)
   Genes: WP_021819845.1

104. SUF [2Fe-2S] Synthesis II
   ATP + FADH2 + 2 Fe2+ + H2O + SufBCD with bound [2Fe-2S] cluster + 2 SufSE with bound sulfur -> ADP + FAD + 7 H+ + Phosphate + SufBCD with two bound [2Fe-2S] clusters + 2 SufSE sulfur acceptor complex  (cytosol)

105. SUF [4Fe-4S] Reduction
   FADH2 + 2 H+ + SufBCD with two bound [2Fe-2S] clusters -> FAD + SufBCD with bound [4Fe-4S] cluster  (cytosol)
   Genes: WP_021818931.1 and WP_021818932.1 and WP_021818933.1

106. SUF [4Fe-4S] Transfer
   4 H+ + SufBCD with bound [4Fe-4S] cluster -> [4Fe-4S] iron-sulfur cluster + SufBCD scaffold complex  (cytosol)
   Genes: WP_021818265.1 and WP_021818931.1 and WP_021818932.1 and WP_021818933.1

107. Lipoate synthase
   [4Fe-4S] iron-sulfur cluster + 2 S-Adenosyl-L-methionine + H+ + NAD+ + Octanoate (protein bound) -> [2Fe-2S] iron-sulfur cluster + 2 5'-Deoxyadenosine + 2 Fe2+ + Lipoate (protein bound) + 2 L-Methionine + NADH  (cytosol)
   Genes: WP_021817182.1

108. Biotin synthase
   [2Fe-2S] iron-sulfur cluster + S-Adenosyl-L-methionine + Dethiobiotin -> [2Fe-1S] desulfurated iron-sulfur cluster + Biotin + 5'-Deoxyadenosine + H+ + L-Methionine  (cytosol)
   Genes: WP_081694546.1

109. SUF [2Fe-2S] regeneration
   [2Fe-1S] desulfurated iron-sulfur cluster + ATP + H2O + SufBCD scaffold complex + SufSE with bound sulfur -> ADP + 5 H+ + Phosphate + SufBCD with bound [2Fe-2S] cluster + SufSE sulfur acceptor complex  (cytosol)
   Genes: WP_021817563.1 and WP_021818931.1 and WP_021818932.1 and WP_021818933.1 and WP_021818934.1

110. SUF [2Fe-2S] Transfer
   4 H+ + SufBCD with bound [2Fe-2S] cluster -> [2Fe-2S] iron-sulfur cluster + SufBCD scaffold complex  (cytosol)
   Genes: WP_021818265.1 and WP_021818931.1 and WP_021818932.1 and WP_021818933.1

111. SUF Cysteine desulfuration
   L-Cysteine + SufSE sulfur acceptor complex -> L-Alanine + SufSE with bound sulfur  (cytosol)
   Genes: WP_021817563.1 and WP_021818934.1

112. GTP cyclohydrolase I, EC 3.5.4.16
   GTP + H2O -> 2-Amino-4-hydroxy-6-(erythro-1,2,3-trihydroxypropyl)dihydropteridine triphosphate + Formate + H+  (cytosol)
   Genes: WP_021817149.1 or WP_021818290.1

113. Dihydroneopterin triphosphate pyrophosphatase, EC 3.6.1.67
   2-Amino-4-hydroxy-6-(erythro-1,2,3-trihydroxypropyl)dihydropteridine triphosphate + H2O -> Dihydroneopterin monophosphate + H+ + Diphosphate  (cytosol)
   Genes: WP_021819973.1 or WP_021820050.1 or WP_021820102.1 or WP_021820821.1 or WP_035588803.1

114. Dihydroneopterin monophosphate dephosphorylase, EC 3.6.1.-
   Dihydroneopterin monophosphate + H2O -> Dihydroneopterin + Phosphate  (cytosol)
   Genes: WP_021820050.1 or WP_021820102.1 or WP_021820821.1

115. GTP cyclohydrolase II (25drapp), EC 3.5.4.25
   GTP + 3 H2O -> 2,5-Diamino-6-(ribosylamino)-4-(3H)-pyrimidinone 5'-phosphate + Formate + 2 H+ + Diphosphate  (cytosol)

116. Diaminohydroxyphosphoribosylaminopryrimidine deaminase (25drapp), EC 3.5.4.26
   2,5-Diamino-6-(ribosylamino)-4-(3H)-pyrimidinone 5'-phosphate + H+ + H2O -> 5-Amino-6-(5'-phosphoribosylamino)uracil + Ammonium  (cytosol)
   Genes: WP_021820198.1

117. 5-amino-6-(5-phosphoribosylamino)uracil reductase, EC 1.1.1.193
   5-Amino-6-(5'-phosphoribosylamino)uracil + H+ + NADPH -> 5-Amino-6-(5'-phosphoribitylamino)uracil + NADP+  (cytosol)
   Genes: WP_021820198.1

118. Pyrimidine phosphatase, EC 3.1.3.-
   5-Amino-6-(5'-phosphoribitylamino)uracil + H2O -> 4-(1-D-Ribitylamino)-5-aminouracil + Phosphate  (cytosol)
   Genes: WP_021818233.1

119. GTP diphosphokinase, EC 2.7.6.5
   ATP + GTP -> AMP + Guanosine 3'-diphosphate 5'-triphosphate + H+  (cytosol)
   Genes: WP_021817606.1 or WP_021820839.1

120. Guanosine-5'-triphosphate,3'-diphosphate diphosphatase, EC 3.6.1.40
   Guanosine 3'-diphosphate 5'-triphosphate + H2O -> H+ + Phosphate + Guanosine 3',5'-bis(diphosphate)  (cytosol)
   Genes: WP_021819841.1

121. Guanosine-3',5'-bis(diphosphate) 3'-diphosphatase, EC 3.1.7.2
   H2O + Guanosine 3',5'-bis(diphosphate) -> GDP + Diphosphate  (cytosol)
   Genes: WP_021819458.1

122. Hydroxyethylthiazole kinase, EC 2.7.1.50
   4-Methyl-5-(2-hydroxyethyl)-thiazole + ATP -> 4-Methyl-5-(2-phosphoethyl)-thiazole + ADP + H+  (cytosol)
   Genes: WP_031208004.1

123. Hydroxymethylpyrimidine kinase (ATP), EC 2.7.1.49
   4-Amino-5-hydroxymethyl-2-methylpyrimidine + ATP -> 4-Amino-2-methyl-5-phosphomethylpyrimidine + ADP + H+  (cytosol)
   Genes: WP_021819166.1 or WP_021819471.1 or WP_035588666.1

124. 1-hydroxy-2-methyl-2-(E)-butenyl 4-diphosphate reductase (ipdp), EC 1.17.1.2
   H+ + 1-hydroxy-2-methyl-2-(E)-butenyl 4-diphosphate + NADH -> H2O + Isopentenyl diphosphate + NAD+  (cytosol)
   Genes: WP_021817300.1 or WP_021819739.1

125. Lipoyl(octanoyl) transferase
   H+ + Octanoyl-ACP (n-C8:0ACP) -> Acyl carrier protein + Octanoate (protein bound)  (cytosol)
   Genes: WP_021817181.1

126. 3-methyl-2-oxobutanoate hydroxymethyltransferase, EC 2.1.2.11
   3-Methyl-2-oxobutanoate + H2O + 5,10-Methylenetetrahydrofolate -> 2-Dehydropantoate + 5,6,7,8-Tetrahydrofolate  (cytosol)
   Genes: WP_021819217.1

127. 2-dehydropantoate 2-reductase, EC 1.1.1.169
   2-Dehydropantoate + H+ + NADPH -> NADP+ + (R)-Pantoate  (cytosol)
   Genes: WP_021820844.1

128. Pantothenate synthase, EC 6.3.2.1
   Beta-Alanine + ATP + (R)-Pantoate -> AMP + H+ + (R)-Pantothenate + Diphosphate  (cytosol)
   Genes: WP_021819218.1

129. Pantothenate kinase, EC 2.7.1.33
   ATP + (R)-Pantothenate -> D-4'-Phosphopantothenate + ADP + H+  (cytosol)
   Genes: WP_021819589.1

130. Phosphopantothenate-cysteine ligase, EC 6.3.2.5
   D-4'-Phosphopantothenate + CTP + L-Cysteine -> N-((R)-4-Phosphopantothenoyl)-L-cysteine + CMP + H+ + Diphosphate  (cytosol)
   Genes: WP_021819785.1

131. Phosphopantothenoylcysteine decarboxylase, EC 4.1.1.36
   N-((R)-4-Phosphopantothenoyl)-L-cysteine + H+ -> CO2 + Pantetheine 4'-phosphate  (cytosol)
   Genes: WP_021819785.1

132. Pantetheine-phosphate adenylyltransferase, EC 2.7.7.3
   ATP + H+ + Pantetheine 4'-phosphate -> Dephospho-CoA + Diphosphate  (cytosol)
   Genes: WP_021817949.1

133. Dephospho-CoA kinase, EC 2.7.1.24
   ATP + Dephospho-CoA -> ADP + CoA + H+  (cytosol)
   Genes: WP_021817306.1

134. NAD diphosphatase, EC 3.6.1.9
   H2O + NAD+ -> AMP + 2 H+ + NMN  (cytosol)
   Genes: WP_021819935.1 or WP_031207085.1

135. Nicotinamide-nucleotide adenylyltransferase, EC 2.7.7.18
   ATP + H+ + NMN -> NAD+ + Diphosphate  (cytosol)
   Genes: WP_021817470.1

136. NAD kinase, EC 2.7.1.23
   ATP + NAD+ -> ADP + H+ + NADP+  (cytosol)
   Genes: WP_021818963.1

137. NAD synthase (nh3), EC 6.3.1.5
   ATP + Deamino-NAD+ + Ammonium -> AMP + H+ + NAD+ + Diphosphate  (cytosol)
   Genes: WP_021818304.1 or WP_021819747.1

138. Nicotinamidase, EC 3.5.1.19
   H2O + Nicotinamide -> Nicotinate + Ammonium  (cytosol)
   Genes: WP_021817581.1 or WP_021818905.1

139. Tyrosine lyase, EC 4.1.99.19
   S-Adenosyl-L-methionine + NADPH + L-Tyrosine -> P-Cresol + 5'-Deoxyadenosine + Dehydroglycine + H+ + L-Methionine + NADP+  (cytosol)
   Genes: WP_021819185.1

Genes: WP_021820460.1, WP_021818047.1, WP_031207098.1, WP_021817544.1, WP_021820802.1, WP_081694728.1, WP_021820373.1, WP_031208566.1, WP_021818349.1, WP_031208509.1, WP_021819864.1, WP_021817330.1, WP_021821137.1, WP_021818850.1, WP_021820198.1, WP_021821050.1, WP_021820932.1, WP_021821043.1, WP_021821041.1, WP_021821042.1, WP_081694546.1, WP_021818685.1, WP_081694542.1, WP_021819467.1, WP_021818246.1, WP_021819515.1, WP_081694667.1, WP_031208514.1, WP_021819846.1, WP_021820240.1, WP_021820923.1, WP_021817294.1, WP_021816998.1, WP_021817300.1, WP_021820050.1, WP_021820102.1, WP_021820821.1, WP_021819973.1, WP_035588803.1, WP_021817306.1, WP_021820844.1, WP_021819822.1, WP_021816999.1, WP_021819061.1, WP_021819845.1, WP_031208004.1, WP_021818423.1, WP_021820126.1, WP_021819735.1, WP_021818513.1, WP_021819511.1, WP_031208524.1, WP_021817053.1, WP_021819213.1, WP_021820406.1, WP_021817507.1, WP_031206796.1, WP_021817149.1, WP_021818290.1, WP_021819841.1, WP_021817606.1, WP_021820839.1, WP_021819468.1, WP_021817414.1, WP_031207682.1, WP_031207921.1, WP_021819166.1, WP_021819471.1, WP_035588666.1, WP_021818266.1, WP_021818280.1, WP_021819739.1, WP_021817181.1, WP_021817182.1, WP_031208496.1, WP_021820170.1, WP_021819217.1, WP_021817592.1, WP_021817057.1, WP_021819935.1, WP_031207085.1, WP_021818963.1, WP_021818304.1, WP_021819747.1, WP_021817470.1, WP_021817581.1, WP_021818905.1, WP_031208430.1, WP_021819728.1, WP_021817296.1, WP_021819844.1, WP_021819862.1, WP_021819218.1, WP_021817587.1, WP_021819573.1, WP_021820147.1, WP_021820834.1, WP_021820483.1, WP_021818233.1, WP_021819589.1, WP_031208330.1, WP_021819785.1, WP_021819458.1, WP_021817055.1, WP_021819509.1, WP_021817949.1, WP_021820426.1, WP_035588756.1, WP_021818098.1, WP_021820200.1, WP_021821026.1, WP_035588054.1, WP_021817563.1, WP_021818931.1, WP_021818932.1, WP_021818933.1, WP_021818934.1, WP_021818265.1, WP_021818424.1, WP_021820980.1, WP_081694647.1, WP_031207277.1, WP_021819745.1, WP_021820202.1, WP_021817666.1, WP_021819264.1, WP_021819185.1, WP_021819820.1, WP_031207919.1, WP_021819149.1, WP_021817006.1